Serine biosynthesis in Anaerolineaceae bacterium oral taxon 439 W11661

Genome GCA_001717545.1 (Chloroflexota); 3 of 4 orthologous groups present.

- SerA, Phosphoglycerate dehydrogenase (COG0111; EC 1.1.1.95): BEQ56_07695 (AOH43364.1, 308 aa), BEQ56_12800 (AOH44267.1, 325 aa)
  (2R)-3-phosphoglycerate + NAD(+) = 3-phosphooxypyruvate + NADH + H(+)
- SerC, Phosphoserine aminotransferase (COG1932; EC 2.6.1.52): BEQ56_07690 (AOH43363.1, 355 aa)
  (1) O-phospho-L-serine + 2-oxoglutarate = 3-phosphooxypyruvate + L-glutamate. (2) 4-(phosphooxy)-L-threonine + 2-oxoglutarate = (R)-3-hydroxy-2-oxo-4-phosphooxybutanoate + L-glutamate
- GlyA, Glycine/serine hydroxymethyltransferase (COG0112; EC 2.1.2.1): BEQ56_09100 (AOH43615.1, 1041 aa)
  (6R)-5,10-methylene-5,6,7,8-tetrahydrofolate + glycine + H2O = (6S)-5,6,7,8-tetrahydrofolate + L-serine
Not found in this genome: SerB (COG0560)
